# Vesicle trafficking > post-Golgi trafficking > vesicle tethering > Golgin-mediated tethering > golgin (GC3/GC4)

Organism: Triticum turgidum
Source: MapMan bin assignment (PLAZA 5.0)

Genes assigned to this bin (1):
- TRITD7Bv1G081380

Identifier: 22.3.4.10.5
Parent bin: Vesicle trafficking > post-Golgi trafficking > vesicle tethering > Golgin-mediated tethering
